One subsystem of Gut microbiome atlas model msp_1000, a genome-scale metabolic model of unclassified Barnesiellaceae (metagenomic species pangenome msp_1000): 11 reactions.
The model file names no subsystems; reactions are grouped by the subsystem or pathway that their identifiers have in BiGG, VMH, KEGG or MetaCyc, so a group may be only a fragment of its pathway.

reaction | equation | compartment | EC | gene rule | PMID
2-Acetolactate pyruvate-lyase (carboxylating) | 2 Pyruvate + H+ => CO2 + ALCTT | cytosol | 2.2.1.6, 4.1.3.18 | - | -
2,3-Dihydroxy-3-methylbutanoate:NADP+ oxidoreductase (isomerizing) | NADPH + H+ + ALCTT => NADP + 2,3-Dihydroxy-isovalerate | cytosol | 1.1.1.86 | - | -
2,3-Dihydroxy-3-methylbutanoate hydro-lyase | 2,3-Dihydroxy-isovalerate => H2O + 3-Methyl-2-oxobutanoate | cytosol | 4.2.1.9 | - | -
ATP:pantothenate 4'-phosphotransferase | ATP + Pantetheine => ADP + Phosphopantetheine | cytosol | 2.7.1.33, 2.7.1.34 | - | -
ATP:pantetheine-4'-phosphate adenylyltransferase | ATP + Phosphopantetheine <=> PPi + Dephospho-CoA | cytosol | 2.7.7.3 | - | -
ATP:dephospho-CoA 3'-phosphotransferase | ATP + Dephospho-CoA => ADP + CoA | cytosol | 2.7.1.24 | - | -
ATP:pantothenate 4'-phosphotransferase | ATP + N-Pantothenoylcysteine <=> ADP + (R)-4'-Phosphopantothenoyl-L-cysteine | cytosol | 2.7.1.33 | - | -
N-[(R)-4'-Phosphopantothenoyl]-L-cysteine carboxy-lyase | H+ + (R)-4'-Phosphopantothenoyl-L-cysteine => CO2 + Phosphopantetheine | cytosol | 4.1.1.36 | - | -
CoA:apo-[acyl-carrier-protein] pantetheinephosphotransferase | CoA + apo-ACP => Adenosine 3-5-bisphosphate + ACP | cytosol | 2.7.8.7 | - | -
ATP:pantothenate 4'-phosphotransferase | ATP + PAN => ADP + 4-phosphopantothenate | cytosol | 2.7.1.33 | - | -
phosphopantothenate-cysteine ligase | CTP + L-Cysteine + 4-phosphopantothenate => PPi + CMP + (R)-4'-Phosphopantothenoyl-L-cysteine | cytosol | 6.3.2.5 | - | -

Subsystem: Pantothenate and CoA biosynthesis